AGORA2 Selenomonas ruminantium AC2024: Nucleotide salvage pathway
Organism: Selenomonas ruminantium AC2024
4 reactions and 4 genes.

- Adenine + 5-Phospho-alpha-D-ribose 1-diphosphate => AMP + Diphosphate in the cytosol. Adenine Phosphoribosyltransferase (EC 2.4.2.7, 2.4.2.8), encoded by g.242786.CDS.1904.
- Guanine + 5-Phospho-alpha-D-ribose 1-diphosphate => GMP + Diphosphate in the cytosol. Guanine Phosphoribosyltransferase (EC 2.4.2.22, 2.4.2.7, 2.4.2.8), encoded by g.242786.CDS.1957.
- Hypoxanthine + 5-Phospho-alpha-D-ribose 1-diphosphate => IMP + Diphosphate in the cytosol. Hypoxanthine Phosphoribosyltransferase (Hypoxanthine) (EC 2.4.2.8), encoded by g.242786.CDS.1957.
- 5-Phospho-alpha-D-ribose 1-diphosphate + uracil => Diphosphate + UMP in the cytosol. uracil phosphoribosyltransferase (EC 2.4.2.9), encoded by (g.242786.CDS.1158 or g.242786.CDS.524) and g.242786.CDS.1158.